A KEGG organism pathway
Organism: Candidatus Pantoea soli (Prokaryotes > Bacteria > Enterobacteria > Pantoea)
The steps and any description are KEGG's general ones. This genome's genes are matched to them by orthology.

Genes:
D8B20_07035: transcription-repair coupling factor [K03723; EC 5.6.2.4]
uvrA (D8B20_01495): excinuclease ABC subunit UvrA [K03701]
uvrB (D8B20_05580): excinuclease ABC subunit [K03702]
uvrC (D8B20_06640): excinuclease ABC subunit UvrC [K03703]
D8B20_00715: DNA helicase II [K03657; EC 5.6.2.4]
polA (D8B20_17220): DNA polymerase I [K02335; EC 2.7.7.7]
ligA (D8B20_12260): NAD-dependent DNA ligase LigA [K01972; EC 6.5.1.2]
ligB (D8B20_17120): NAD-dependent DNA ligase LigB [K01972; EC 6.5.1.2]

Name of this pathway: Nucleotide excision repair - Candidatus Pantoea soli
KEGG pathway pdis03420
Class: Genetic Information Processing > Replication and repair
